Ergosterol biosynthesis in Metschnikowia pulcherrima

Class: Steroid metabolism. Proteins placed by automatic annotation (unreviewed entries).

Sub-pathway: ergosterol from zymosterol
Step 1 of 5: sterol 24-C-methyltransferase (EC 2.1.1.41). Genes: HF325_003205 (A0A8H7GR93)
  zymosterol + S-adenosyl-L-methionine = fecosterol + S-adenosyl-L-homocysteine + H(+) [RHEA:21128]

Not placed at a step:
Other members. Genes: HF325_006036 (A0A8H7GKY0)
